One subsystem of EMBL GEMs Olsenella scatoligenes SK9K4, a genome-scale metabolic model of Olsenella scatoligenes SK9K4: 3 reactions and 1 gene.
The model file names no subsystems; reactions are grouped by the subsystem or pathway that their identifiers have in BiGG, VMH, KEGG or MetaCyc, so a group may be only a fragment of its pathway.

1. Butyrate kinase, EC 2.7.2.7
   ATP + Butyrate (n-C4:0) → ADP + Butanoyl phosphate  (cytosol)
   Genes: WP_059055500.1

2. Phosphate butyryltransferase, EC 2.3.1.19
   Butanoyl-CoA + Phosphate ⇌ CoA + Butanoyl phosphate  (cytosol)

3. HCO3 equilibration reaction, EC 4.2.1.1
   CO2 + H2O ⇌ H+ + Bicarbonate  (cytosol)
   Genes: none (spontaneous)

Subsystem: Butanoate metabolism